Organism: Parazoarcus communis. Proteins placed by automatic annotation (unreviewed entries).

Sub-pathway: (R)-lactate from methylglyoxal
Step 1 of 2: lactoylglutathione lyase (EC 4.4.1.5). Genes: gloA (CEW83_10590, A0A2U8GRI9)
  (R)-S-lactoylglutathione = methylglyoxal + glutathione [RHEA:19069]
Step 2 of 2: hydroxyacylglutathione hydrolase (EC 3.1.2.6). Genes: gloB (CEW83_01520, A0A2U8GKL1)
  an S-(2-hydroxyacyl)glutathione + H2O = a 2-hydroxy carboxylate + glutathione + H(+) [RHEA:21864]

Pathway: methylglyoxal degradation (secondary metabolite metabolism) in Parazoarcus communis.
